Organism: Pseudidiomarina andamanensis W-5T, genome GCF_009734345.1 (Gammaproteobacteria); 8 of 9 orthologous groups of one pathway present.

- FolE2, GTP cyclohydrolase II (COG1469; EC 3.5.4.16): D3795_RS10985 (WP_310942346.1, 312 aa)
- NIF3, GTP cyclohydrolase II (COG0327; EC 3.5.4.16): D3795_RS03580 (WP_156266315.1, 251 aa)
- PhoA, Alkaline phosphatase (COG1785; EC 3.1.3.1): D3795_RS04305 (WP_156266562.1, 455 aa)
- FolB, Dihydroneopterin aldolase (COG1539; EC 4.1.2.25): D3795_RS05340 (WP_156266878.1, 116 aa)
- FolK, 7,8-dihydro-6-hydroxymethylpterin-pyrophosphokinase (COG0801; EC 2.7.6.3): D3795_RS04330 (WP_156266571.1, 138 aa), D3795_RS05335 (WP_156266876.1, 176 aa), D3795_RS06765 (WP_156267315.1, 159 aa)
- FolP, Dihydropteroate synthase (COG0294; EC 2.5.1.15): D3795_RS01045 (WP_156265768.1, 272 aa)
- FolC, Folylpolyglutamate synthase/Dihydrofolate synthase (COG0285; EC 6.3.2.12;EC 6.3.2.17): D3795_RS00795 (WP_156265727.1, 427 aa)
- FolA, Dihydrofolate reductase (COG0262; EC 1.5.1.3): D3795_RS10940 (WP_156268695.1, 169 aa)
Not found in this genome: FolE (COG0302)

Pathway or system: Folate biosynthesis.
